Carbohydrates and related molecules in Micromonospora lupini str Lupac 08
Subsystem of EMBL GEMs Micromonospora lupini str Lupac 08, a genome-scale metabolic model of Micromonospora lupini str Lupac 08. It holds 12 reactions and 8 genes.
The model file names no subsystems; reactions are grouped by the subsystem or pathway that their identifiers have in BiGG, VMH, KEGG or MetaCyc, so a group may be only a fragment of its pathway.

1. Alpha amylase, EC 3.2.1.1
   Starch → Dextrin  (extracellular space)
   Genes: WP_007463582.1

2. Aldehyde dehydrogenase  propanal  NAD
   H2O + NAD+ + Propanal → 2 H+ + NADH + Propionate (n-C3:0)  (cytosol)
   Genes: WP_007455491.1

3. Aldehyde dehydrogenase  aminoacetaldehyde  NAD
   H2O + NAD+ + Aminoacetaldehyde → Glycine + H+ + NADH  (cytosol)
   Genes: WP_007455491.1

4. Aldehyde dehydrogenase  hexanal  NAD, EC 1.2.1.3, 1.2.1.36, 1.2.1.48
   H2O + NAD+ + Hexanal → 2 H+ + Hexanoate (n-C6:0) + NADH  (cytosol)
   Genes: WP_007455491.1

5. Arabinose reductase, EC 1.1.1.2, 1.1.1.21
   L-Arabinose + H+ + NADPH ⇌ NADP+ + L Arabinitol  (cytosol)
   Genes: WP_007455140.1 or WP_007456022.1

6. Glyoxalate carboligase, EC 4.1.1.47
   2 Glyoxylate + H+ → CO2 + 2 Hydroxy 3 oxopropanoate  (cytosol)
   Genes: WP_007461698.1

7. 2 hydroxy 3 oxopropionate reductase  NAD, EC 1.1.1, 1.1.1.60
   (R)-Glycerate + NAD+ ⇌ H+ + NADH + 2 Hydroxy 3 oxopropanoate  (cytosol)

8. Gluconokinase, EC 2.7.1.12
   ATP + D Gluconate → 6-Phospho-D-gluconate + ADP + H+  (cytosol)
   Genes: WP_007455927.1

9. Alpha N arabinofuranosidase
   3 H2O + Alpha L Arabinan → 3 L-Arabinose  (extracellular space)
   Genes: WP_007465538.1

10. Methyl cis aconitase
   2-Methylcitrate ⇌ Methylisocitrate  (cytosol)

11. B phosphoglucomutase, EC 5.4.2.6
   Beta D glucose 6 phosphate ⇌ Beta D Glucose 1 phosphate  (cytosol)

12. Salicin 6 phosphate glucohydrolase, EC 3.2.1.86
   H2O + Salicin 6-phosphate → D-Glucose 6-phosphate + 2 Hydroxymethyl phenol  (cytosol)
   Genes: WP_007457057.1